A KEGG organism pathway
Organism: Neurospora crassa (Eukaryotes > Fungi > Ascomycetes > Sordariomycetes)
The steps and any description are KEGG's general ones. This genome's genes are matched to them by orthology.

Reaction sequence 1 (genes listed for only part of it):
1. L-Valine <=> 3-Methyl-2-oxobutanoic acid. L-Valine + 2-Oxoglutarate <=> 3-Methyl-2-oxobutanoic acid + L-Glutamate (R01214, EC 2.6.1.42). Catalysed by branched-chain amino acid aminotransferase: NCU00792, NCU04292, ilv-6 (NCU04754).
2. 3-Methyl-2-oxobutanoic acid => 2-Dehydropantoate. 5,10-Methylenetetrahydrofolate + 3-Methyl-2-oxobutanoic acid + H2O <=> Tetrahydrofolate + 2-Dehydropantoate (R01226, EC 2.1.2.11). Catalysed by 3-methyl-2-oxobutanoate hydroxymethyltransferase: pan-2 (NCU10048).
3. 2-Dehydropantoate <=> (R)-Pantoate. (R)-Pantoate + NADP+ <=> 2-Dehydropantoate + NADPH + H+ (R02472, EC 1.1.1.169). Catalysed by 2-dehydropantoate 2-reductase: pan-3 (NCU07836).
4. New starting compound: L-Aspartate => beta-Alanine. Reaction R00489. No gene is listed for this step.
5. (R)-Pantoate + beta-Alanine => Pantothenate. ATP + (R)-Pantoate + beta-Alanine <=> AMP + Diphosphate + Pantothenate (R02473, EC 6.3.2.1). Catalysed by pantoate--beta-alanine ligase: pan-4 (NCU08661).

Reaction sequence 2 (genes listed for only part of it):
1. Pantothenate => D-4'-Phosphopantothenate. ATP + Pantothenate <=> ADP + D-4'-Phosphopantothenate (R03018, EC 2.7.1.33). Catalysed by type II pantothenate kinase: NCU03154.
2. D-4'-Phosphopantothenate => (R)-4'-Phosphopantothenoyl-L-cysteine. ATP + D-4'-Phosphopantothenate + L-Cysteine <=> AMP + Diphosphate + (R)-4'-Phosphopantothenoyl-L-cysteine (R04230, EC 6.3.2.51). Catalysed by phosphopantothenate---cysteine ligase (ATP): NCU09090.
3. (R)-4'-Phosphopantothenoyl-L-cysteine => Pantetheine 4'-phosphate. (R)-4'-Phosphopantothenoyl-L-cysteine <=> Pantetheine 4'-phosphate + CO2 (R03269, EC 4.1.1.36). Catalysed by phosphopantothenoylcysteine decarboxylase: NCU04237.
4. Pantetheine 4'-phosphate <=> Dephospho-CoA. Reaction R03035. No gene is listed for this step.
5. Dephospho-CoA => CoA. ATP + Dephospho-CoA <=> ADP + CoA (R00130, EC 2.7.1.24). Catalysed by dephospho-CoA kinase: NCU00369.

Further reactions:
  3-Aminopropanal => beta-Alanine. 3-Aminopropanal + NAD+ + H2O <=> beta-Alanine + NADH + H+ (R00904, EC 1.2.1.3). Catalysed by aldehyde dehydrogenase (NAD+): NCU00378, NCU03415, NCU07053.
  CoA + Apo-[acyl-carrier protein] => Acyl-carrier protein + Adenosine 3',5'-bisphosphate. CoA + Apo-[acyl-carrier protein] <=> Adenosine 3',5'-bisphosphate + Acyl-carrier protein (R01625, EC 2.7.8.-). Catalysed by 4'-phosphopantetheinyl transferase: NCU00581.
  Pyruvate => (S)-2-Acetolactate. (S)-2-Acetolactate + CO2 <=> 2 Pyruvate (R00226, EC 2.2.1.6). Catalysed by acetolactate synthase I/II/III large subunit: NCU07982; acetolactate synthase I/III small subunit: ilv-4 (NCU01666).
  (S)-2-Acetolactate => (R)-2,3-Dihydroxy-3-methylbutanoate. (R)-2,3-Dihydroxy-3-methylbutanoate + NADP+ <=> (S)-2-Acetolactate + NADPH + H+ (R04439, EC 1.1.1.86). Catalysed by ketol-acid reductoisomerase: ilv-2 (NCU03608).
  (R)-2,3-Dihydroxy-3-methylbutanoate => 3-Methyl-2-oxobutanoic acid. (R)-2,3-Dihydroxy-3-methylbutanoate <=> 3-Methyl-2-oxobutanoic acid + H2O (R04441, EC 4.2.1.9). Catalysed by dihydroxy-acid dehydratase: NCU04579, NCU05683.
  Pantetheine => Pantetheine 4'-phosphate. ATP + Pantetheine <=> ADP + Pantetheine 4'-phosphate (R02971, EC 2.7.1.33). Catalysed by type II pantothenate kinase: NCU03154.
  N-((R)-Pantothenoyl)-L-cysteine => (R)-4'-Phosphopantothenoyl-L-cysteine. ATP + N-((R)-Pantothenoyl)-L-cysteine <=> ADP + (R)-4'-Phosphopantothenoyl-L-cysteine (R04391, EC 2.7.1.33). Catalysed by type II pantothenate kinase: NCU03154.

This pathway is Pantothenate and CoA biosynthesis - Neurospora crassa.
KEGG pathway ncr00770
Class: Metabolism > Metabolism of cofactors and vitamins

Modules complete in this genome:
  Valine/isoleucine biosynthesis, pyruvate => valine / 2-oxobutanoate => isoleucine (M00019)
